Protoheme biosynthesis in Talaromyces amestolkiae

Class: Porphyrin-containing compound metabolism. Proteins placed by automatic annotation (unreviewed entries).

Other members. Genes: BHQ10_006802 (A0A364L4R1)
